# Secondary metabolism > terpenoids > isoprenyl diphosphate biosynthesis > farnesyl diphosphate synthase

Organism: Cenchrus purpureus
Source: MapMan bin assignment (PLAZA 5.0)

Genes assigned to this bin (11):
GWHGAORA001579, GWHGAORA003752, GWHGAORA007585, GWHGAORA020988, GWHGAORA020990, GWHGAORA031932, GWHGAORA038692, GWHGAORA038714, GWHGAORA044509, GWHGAORA044540, GWHGAORA063441

Identifier: 9.1.3.2
Parent bin: Secondary metabolism > terpenoids > isoprenyl diphosphate biosynthesis
